L-lysine biosynthesis via AAA pathway in Flavobacterium arcticum

Class: Amino-acid biosynthesis. Proteins placed by automatic annotation (unreviewed entries).

Sub-pathway: L-lysine from L-alpha-aminoadipate (fungal route)
Step 3 of 3: saccharopine dehydrogenase (NAD(+), L-lysine-forming) (EC 1.5.1.7). Genes: DVK85_11825 (A0A345HE68)
  L-saccharopine + NAD(+) + H2O = L-lysine + 2-oxoglutarate + NADH + H(+) [RHEA:12440]
